Lactobacillus nantensis DSM 16982 (Tjmoutinho/Lactobacillus): Terpenoid backbone biosynthesis
Organism: Companilactobacillus nantensis
9 reactions and 8 genes.
The model file names no subsystems; reactions are grouped by the subsystem or pathway that their identifiers have in BiGG, VMH, KEGG or MetaCyc, so a group may be only a fragment of its pathway.

reaction | equation | compartment | EC | gene rule | PMID
ATP:(R)-mevalonate 5-phosphotransferase | ATP + Mevalonic acid ⇌ ADP + H+ + 5-phosphomevalonate | cytosol | 2.7.1.36 | 1423774_._3_._peg_._43 or 1423774_._3_._peg_._2117 | -
ATP:(R)-5-phosphomevalonate phosphotransferase | ATP + H+ + 5-phosphomevalonate ⇌ ADP + 5-diphosphomevalonate | cytosol | 2.7.4.2 | 1423774_._3_._peg_._45 | -
ATP:(R)-5-diphosphomevalonate carboxy-lyase (adding ATP; isopentenyl-diphosphate-forming) | ATP + 5-diphosphomevalonate → ADP + Phosphate + CO2 + Isopentenyldiphosphate | cytosol | 4.1.1.33 | 1423774_._3_._peg_._44 | -
Isopentenyl-diphosphate delta3-delta2-isomerase | Isopentenyldiphosphate ⇌ DMAPP | cytosol | 5.3.3.2 | 1423774_._3_._peg_._46 | -
Dimethylallyl-diphosphate:isopentenyl-diphosphate | Isopentenyldiphosphate + DMAPP → PPi + H+ + Geranyldiphosphate | cytosol | 2.5.1.1 | 1423774_._3_._peg_._2179 | -
Geranyl-diphosphate:isopentenyl-diphosphate geranyltrans-transferase | Isopentenyldiphosphate + Geranyldiphosphate → PPi + H+ + Farnesyldiphosphate | cytosol | 2.5.1.10 | 1423774_._3_._peg_._2179 or 1423774_._3_._peg_._2179 | -
Undecaprenyl diphosphate synthase | 8 Isopentenyldiphosphate + Farnesyldiphosphate ⇌ 8 PPi + 8 H+ + Bactoprenyl diphosphate | cytosol | 2.5.1.31 | 1423774_._3_._peg_._2254 | -
(2E,6E)-farnesyl-diphosphate:isopentenyl-diphosphate farnesyltranstransferase (adding 3 isopentenyl units) | 3 Isopentenyldiphosphate + Farnesyldiphosphate → 3 PPi + 3 H+ + all-trans-Hexaprenyl diphosphate | cytosol | 2.5.1.83 | - | -
(R)-Mevalonate:NAD+ oxidoreductase (CoA-acetylating) | 2 NAD + CoA + Mevalonic acid ⇌ 2 NADH + 2 H+ + HMG-CoA | cytosol | 1.1.1.88 | 1423774_._3_._peg_._309 | -